Pathway: Glycolysis / Gluconeogenesis - Rhodoblastus sp. SSC7
KEGG pathway rhj00010
Organism: Rhodoblastus sp. SSC7 (Prokaryotes > Bacteria > Alphaproteobacteria > Rhodoblastus)
Projected from a reference pathway through KEGG orthologs, so not all of it need apply to this organism.
Class: Metabolism > Carbohydrate metabolism

Glycolysis is the process of converting glucose into pyruvate and generating small amounts of ATP (energy) and NADH (reducing power). It is a central pathway that produces important precursor metabolites: six-carbon compounds of glucose-6P and fructose-6P and three-carbon compounds of glycerone-P, glyceraldehyde-3P, glycerate-3P, phosphoenolpyruvate, and pyruvate. Acetyl-CoA, another important precursor metabolite, is produced by oxidative decarboxylation of pyruvate. When the enzyme genes of this pathway are examined in completely sequenced genomes, the reaction steps of three-carbon compounds from glycerone-P to pyruvate form a conserved core module, which is found in almost all organisms and which sometimes contains operon structures in bacterial genomes. Gluconeogenesis is a synthesis pathway of glucose from noncarbohydrate precursors. It is essentially a reversal of glycolysis with minor variations of alternative paths.

[Pyruvate oxidation, pyruvate => acetyl-CoA (module M00307, complete in this genome)]
1) Pyruvate + Thiamin diphosphate => 2-(alpha-Hydroxyethyl)thiamine diphosphate. Pyruvate + Thiamin diphosphate <=> 2-(alpha-Hydroxyethyl)thiamine diphosphate + CO2 (R00014, EC 1.2.4.1). Catalysed by pyruvate dehydrogenase E1 component subunit alpha: HZY79_12880; pyruvate dehydrogenase E1 component: aceE (HZY79_00825).
2) 2-(alpha-Hydroxyethyl)thiamine diphosphate + Enzyme N6-(lipoyl)lysine <=> [Dihydrolipoyllysine-residue acetyltransferase] S-acetyldihydrolipoyllysine + Thiamin diphosphate (R03270, EC 1.2.4.1). Catalysed by pyruvate dehydrogenase E1 component subunit alpha: HZY79_12880; pyruvate dehydrogenase E1 component: aceE.
3) [Dihydrolipoyllysine-residue acetyltransferase] S-acetyldihydrolipoyllysine <=> Acetyl-CoA + Enzyme N6-(dihydrolipoyl)lysine. Acetyl-CoA + Enzyme N6-(dihydrolipoyl)lysine <=> CoA + [Dihydrolipoyllysine-residue acetyltransferase] S-acetyldihydrolipoyllysine (R02569, EC 2.3.1.12). Catalysed by pyruvate dehydrogenase E2 component (dihydrolipoyllysine-residue acetyltransferase): aceF (HZY79_00830).
- Alternative to steps 1-3: Pyruvate => Acetyl-CoA. Pyruvate + CoA + NAD+ <=> Acetyl-CoA + CO2 + NADH + H+ (R00209, EC 1.2.1.104). Catalysed by pyruvate dehydrogenase E1 component subunit alpha: HZY79_12880; pyruvate dehydrogenase E1 component: aceE; dihydrolipoyl dehydrogenase: lpdA (HZY79_00840), HZY79_06450; pyruvate dehydrogenase E2 component (dihydrolipoyllysine-residue acetyltransferase): aceF. Alternatively: 2 Reduced ferredoxin + Acetyl-CoA + CO2 + 2 H+ <=> 2 Oxidized ferredoxin + Pyruvate + CoA (R01196, EC 1.2.7.1, 1.2.7.11). Catalysed by pyruvate ferredoxin oxidoreductase alpha subunit: porA (HZY79_03645); pyruvate ferredoxin oxidoreductase beta subunit: HZY79_03650; pyruvate ferredoxin oxidoreductase gamma subunit: HZY79_03640; 2-oxoglutarate/2-oxoacid ferredoxin oxidoreductase subunit alpha: HZY79_05090; 2-oxoglutarate/2-oxoacid ferredoxin oxidoreductase subunit beta: HZY79_05095, HZY79_09480.
4) Enzyme N6-(dihydrolipoyl)lysine <=> Enzyme N6-(lipoyl)lysine. Enzyme N6-(dihydrolipoyl)lysine + NAD+ <=> Enzyme N6-(lipoyl)lysine + NADH + H+ (R07618, EC 1.8.1.4). Catalysed by dihydrolipoyl dehydrogenase: lpdA, HZY79_06450.

[Glycolysis (Embden-Meyerhof pathway), glucose => pyruvate (module M00001, partly present)]
1) alpha-D-Glucose => alpha-D-Glucose 6-phosphate. ATP + alpha-D-Glucose <=> ADP + alpha-D-Glucose 6-phosphate (R01786, EC 2.7.1.2). Catalysed by glucokinase: HZY79_02515.
2) alpha-D-Glucose 6-phosphate <=> D-Fructose 6-phosphate (R13199, EC 5.3.1.9). Catalysed by glucose-6-phosphate isomerase: pgi (HZY79_00065).
3) D-Fructose 6-phosphate => D-Fructose 1,6-bisphosphate. Reaction R00756 or R05805. No gene is listed for this step.
4) D-Fructose 1,6-bisphosphate <=> Glycerone phosphate + D-Glyceraldehyde 3-phosphate (R01068, EC 4.1.2.13). Catalysed by fructose-bisphosphate aldolase, class II: HZY79_08500.
5) Glycerone phosphate <=> D-Glyceraldehyde 3-phosphate. D-Glyceraldehyde 3-phosphate <=> Glycerone phosphate (R01015, EC 5.3.1.1). Catalysed by triosephosphate isomerase (TIM): HZY79_11830.
6) D-Glyceraldehyde 3-phosphate <=> 3-Phospho-D-glyceroyl phosphate. Reaction R01061 or R01063. No gene is listed for this step.
7) 3-Phospho-D-glyceroyl phosphate <=> 3-Phospho-D-glycerate. ATP + 3-Phospho-D-glycerate <=> ADP + 3-Phospho-D-glyceroyl phosphate (R01512, EC 2.7.2.3). Catalysed by phosphoglycerate kinase: HZY79_08515.
8) 3-Phospho-D-glycerate <=> 2-Phospho-D-glycerate. 2-Phospho-D-glycerate <=> 3-Phospho-D-glycerate (R01518, EC 5.4.2.11). Catalysed by 2,3-bisphosphoglycerate-dependent phosphoglycerate mutase: HZY79_01945.
9) 2-Phospho-D-glycerate <=> Phosphoenolpyruvate. 2-Phospho-D-glycerate <=> Phosphoenolpyruvate + H2O (R00658, EC 4.2.1.11). Catalysed by enolase 1/2/3: eno (HZY79_12375).
10) Phosphoenolpyruvate => Pyruvate. ATP + Pyruvate <=> ADP + Phosphoenolpyruvate (R00200, EC 2.7.1.40). Catalysed by pyruvate kinase: pyk (HZY79_08365).

[Gluconeogenesis, oxaloacetate => fructose-6P (module M00003, partly present)]
1) Oxaloacetate => Phosphoenolpyruvate. ATP + Oxaloacetate <=> ADP + Phosphoenolpyruvate + CO2 (R00341, EC 4.1.1.49). Catalysed by phosphoenolpyruvate carboxykinase (ATP): HZY79_01515.
2) Phosphoenolpyruvate <=> 2-Phospho-D-glycerate. Reaction R00658 (eno), as in step 9 of module M00001.
3) 2-Phospho-D-glycerate <=> 3-Phospho-D-glycerate. Reaction R01518 (HZY79_01945), as in step 8 of module M00001.
4) 3-Phospho-D-glycerate <=> 3-Phospho-D-glyceroyl phosphate. Reaction R01512 (HZY79_08515), as in step 7 of module M00001.
5) 3-Phospho-D-glyceroyl phosphate <=> D-Glyceraldehyde 3-phosphate. Reaction R01061 or R01063. No gene is listed for this step.
6) D-Glyceraldehyde 3-phosphate <=> Glycerone phosphate. Reaction R01015 (HZY79_11830), as in step 5 of module M00001.
7) Glycerone phosphate + D-Glyceraldehyde 3-phosphate <=> D-Fructose 1,6-bisphosphate. Reaction R01068 (HZY79_08500), as in step 4 of module M00001.
8) D-Fructose 1,6-bisphosphate => D-Fructose 6-phosphate. D-Fructose 1,6-bisphosphate + H2O <=> D-Fructose 6-phosphate + Orthophosphate (R00762, EC 3.1.3.11). Catalysed by fructose-1,6-bisphosphatase II / sedoheptulose-1,7-bisphosphatase: glpX (HZY79_11260).

[Further reactions]
- beta-D-Glucose => beta-D-Glucose 6-phosphate. ATP + beta-D-Glucose <=> ADP + beta-D-Glucose 6-phosphate (R01600, EC 2.7.1.2). Catalysed by glucokinase: HZY79_02515.
- alpha-D-Glucose 6-phosphate <=> beta-D-Glucose 6-phosphate (R02739, EC 5.1.3.15, 5.3.1.9). Catalysed by glucose-6-phosphate 1-epimerase: HZY79_07700; glucose-6-phosphate isomerase: pgi.
- alpha-D-Glucose 6-phosphate <=> beta-D-Fructose 6-phosphate (R02740, EC 5.3.1.9). Catalysed by glucose-6-phosphate isomerase: pgi.
- Pyruvate <=> Phosphoenolpyruvate. ATP + Pyruvate + Orthophosphate <=> AMP + Phosphoenolpyruvate + Diphosphate (R00206, EC 2.7.9.1). Catalysed by pyruvate, orthophosphate dikinase: HZY79_15790.
- Acetate => Acetyl-CoA. ATP + Acetate + CoA <=> AMP + Diphosphate + Acetyl-CoA (R00235, EC 6.2.1.1). Catalysed by acetyl-CoA synthetase: acs (HZY79_04445), HZY79_06225.
- Acetaldehyde <=> Acetate. Acetaldehyde + NAD+ + H2O <=> Acetate + NADH + H+ (R00710, EC 1.2.1.3). Catalysed by aldehyde dehydrogenase (NAD+): HZY79_09110.
- D-Glucose 1-phosphate => alpha-D-Glucose. D-Glucose 1-phosphate + H2O <=> alpha-D-Glucose + Orthophosphate (R00947, EC 3.1.3.10). Catalysed by glucose-1-phosphatase: HZY79_01905, HZY79_01910, HZY79_09515.
- D-Glucose 1-phosphate <=> alpha-D-Glucose 6-phosphate (R00959, EC 5.4.2.2). Catalysed by phosphoglucomutase: HZY79_09590.

[Compounds on the reference map, across all species]
Pyruvate; Acetyl-CoA; D-Glucose; Acetate; Oxaloacetate; Thiamin diphosphate; Phosphoenolpyruvate; Acetaldehyde; D-Fructose 6-phosphate; D-Glucose 1-phosphate; Glycerone phosphate; D-Glyceraldehyde 3-phosphate; (S)-Lactate; 3-Phospho-D-glycerate; beta-D-Glucose; 3-Phospho-D-glyceroyl phosphate; alpha-D-Glucose; D-Fructose 1,6-bisphosphate; Ethanol; 2-Phospho-D-glycerate; alpha-D-Glucose 6-phosphate; 2,3-Bisphospho-D-glycerate; beta-D-Glucose 6-phosphate; Salicin; 2-(alpha-Hydroxyethyl)thiamine diphosphate; Arbutin; Arbutin 6-phosphate; Salicin 6-phosphate; Enzyme N6-(lipoyl)lysine; Enzyme N6-(dihydrolipoyl)lysine; [Dihydrolipoyllysine-residue acetyltransferase] S-acetyldihydrolipoyllysine

[Modules complete in this genome]
- Pyruvate oxidation, pyruvate => acetyl-CoA (M00307)

[Related pathways]
- Citrate cycle (TCA cycle); Pentose phosphate pathway; Starch and sucrose metabolism; Pyruvate metabolism; Propanoate metabolism
